Selenocysteinyl-tRNA(Sec) biosynthesis in Halomonas nitroreducens

Class: Aminoacyl-tRNA biosynthesis. Proteins placed by automatic annotation (unreviewed entries).

Sub-pathway: L-seryl-tRNA(Sec) from L-serine and tRNA(Sec)
Step 1 of 1: serine--tRNA ligase (EC 6.1.1.11). Genes: serS (EKG36_20095, A0A3S0HQG1)
  tRNA(Ser) + L-serine + ATP = L-seryl-tRNA(Ser) + AMP + diphosphate + H(+) [RHEA:12292]
  tRNA(Sec) + L-serine + ATP = L-seryl-tRNA(Sec) + AMP + diphosphate + H(+) [RHEA:42580]
